A KEGG organism pathway
Organism: Allomicrovenator marinus (Prokaryotes > Bacteria > Deltaproteobacteria > Allomicrovenator)
The steps and any description are KEGG's general ones. This genome's genes are matched to them by orthology.

Reaction sequence 1 (genes listed for only part of it)
(1) L-Tryptophan => L-Formylkynurenine. L-Tryptophan + Oxygen <=> L-Formylkynurenine (R00678, EC 1.13.11.11). Catalysed by tryptophan 2,3-dioxygenase: FRD01_15435.
(2) L-Formylkynurenine => L-Kynurenine. Reaction R01959. No gene is listed for this step.
(3) L-Kynurenine => 3-Hydroxy-L-kynurenine. L-Kynurenine + Oxygen + NADPH + H+ <=> 3-Hydroxy-L-kynurenine + NADP+ + H2O (R01960, EC 1.14.13.9). Catalysed by kynurenine 3-monooxygenase: FRD01_15165.
(4) 3-Hydroxy-L-kynurenine => 3-Hydroxyanthranilate. 3-Hydroxy-L-kynurenine + H2O <=> 3-Hydroxyanthranilate + L-Alanine (R02668, EC 3.7.1.3). Catalysed by kynureninase: kynU (FRD01_15720).
(5) 3-Hydroxyanthranilate => 2-Amino-3-carboxymuconate semialdehyde. Reaction R02665. No gene is listed for this step.
(6) 2-Amino-3-carboxymuconate semialdehyde => 2-Aminomuconate semialdehyde. Reaction R04323. No gene is listed for this step.
(7) 2-Aminomuconate semialdehyde => 2-Aminomuconate. 2-Aminomuconate semialdehyde + NAD+ + H2O <=> 2-Aminomuconate + H+ + NADH (R03889, EC 1.2.1.32). Catalysed by aminomuconate-semialdehyde/2-hydroxymuconate-6-semialdehyde dehydrogenase: FRD01_09595.

Further reactions
- 3-Hydroxyanthranilate => Cinnavalininate. 2 3-Hydroxyanthranilate + 4 Oxygen <=> Cinnavalininate + 2 Superoxide + 2 Hydrogen peroxide + 2 H+ (R02670, EC 1.11.1.21). Catalysed by catalase-peroxidase: katG (FRD01_05465).
- (Indol-3-yl)acetamide => Indole-3-acetate. (Indol-3-yl)acetamide + H2O <=> Indole-3-acetate + Ammonia (R03096, EC 3.5.1.4). Catalysed by amidase: FRD01_07915.
- L-Formylkynurenine => Formylanthranilate. L-Formylkynurenine + H2O <=> Formylanthranilate + L-Alanine (R03936, EC 3.7.1.3). Catalysed by kynureninase: kynU.
- L-Kynurenine => Anthranilate. L-Kynurenine + H2O <=> Anthranilate + L-Alanine (R00987, EC 3.7.1.3). Catalysed by kynureninase: kynU.
- 2-Oxoadipate => Glutaryl-CoA. 2-Oxoadipate + CoA + NAD+ <=> Glutaryl-CoA + CO2 + NADH + H+ (R01933, EC 1.2.1.-). Catalysed by dihydrolipoyl dehydrogenase: lpdA (FRD01_11435), lpdA (FRD01_11810), FRD01_17225; 2-oxoglutarate dehydrogenase E2 component (dihydrolipoamide succinyltransferase): odhB (FRD01_11940), FRD01_16945.
- Crotonoyl-CoA => (S)-3-Hydroxybutanoyl-CoA. (S)-3-Hydroxybutanoyl-CoA <=> Crotonoyl-CoA + H2O (R03026, EC 4.2.1.17). Catalysed by 3-hydroxyacyl-CoA dehydrogenase / enoyl-CoA hydratase / 3-hydroxybutyryl-CoA epimerase: fadJ (FRD01_08635).
- (S)-3-Hydroxybutanoyl-CoA => Acetoacetyl-CoA. (S)-3-Hydroxybutanoyl-CoA + NAD+ <=> Acetoacetyl-CoA + NADH + H+ (R01975, EC 1.1.1.35). Catalysed by 3-hydroxyacyl-CoA dehydrogenase / enoyl-CoA hydratase / 3-hydroxybutyryl-CoA epimerase: fadJ.
- Acetoacetyl-CoA => Acetyl-CoA. 2 Acetyl-CoA <=> CoA + Acetoacetyl-CoA (R00238, EC 2.3.1.9). Catalysed by acetyl-CoA C-acetyltransferase: FRD01_07825.
- 2-Aminomuconate => gamma-Oxalocrotonate. 2-Aminomuconate + H2O <=> gamma-Oxalocrotonate + Ammonia (R03887, EC 3.5.99.5). Catalysed by 2-aminomuconate deaminase: FRD01_10700.

Name of this pathway: Tryptophan metabolism - Allomicrovenator marinus
KEGG pathway bbae00380
Class: Metabolism > Amino acid metabolism
